Polypeptide chain elongation in Leucothrix arctica

Class: Protein biosynthesis. Proteins placed by automatic annotation (unreviewed entries).

Other members. Genes: efp (DKT75_02165, A0A317CK68)
